A KEGG organism pathway
Organism: Burkholderia pseudomallei 1710b (Prokaryotes > Bacteria > Betaproteobacteria > Burkholderia)
Projected from a reference pathway through KEGG orthologs, so not all of it need apply to this organism.

[Reaction sequence 1]
1) Acetyl-CoA <=> Acetyl phosphate. Acetyl-CoA + Orthophosphate <=> CoA + Acetyl phosphate (R00230, EC 2.3.1.8). Catalysed by phosphate acetyltransferase: BURPS1710b_A1058.
2) Acetyl phosphate <=> Acetate. ATP + Acetate <=> ADP + Acetyl phosphate (R00315, EC 2.7.2.1). Catalysed by acetate kinase: ackA (BURPS1710b_A1060).

[Reaction sequence 2 (genes listed for only part of it)]
1) Acetyl-CoA => Pyruvate. Reaction R01196 or R10866. No gene is listed for this step.
2) Pyruvate => Phosphoenolpyruvate. ATP + Pyruvate + H2O <=> AMP + Phosphoenolpyruvate + Orthophosphate (R00199, EC 2.7.9.2). Catalysed by pyruvate, water dikinase: ppsA (BURPS1710b_2561).
3) Phosphoenolpyruvate => Oxaloacetate. Orthophosphate + Oxaloacetate <=> H2O + Phosphoenolpyruvate + CO2 (R00345, EC 4.1.1.31). Catalysed by phosphoenolpyruvate carboxylase: ppc (BURPS1710b_1228).
4) Oxaloacetate => (S)-Malate. (S)-Malate + NAD+ <=> Oxaloacetate + NADH + H+ (R00342, EC 1.1.1.37). Catalysed by malate dehydrogenase: mdh (BURPS1710b_A0795).
5) (S)-Malate <=> Fumarate. (S)-Malate <=> Fumarate + H2O (R01082, EC 4.2.1.2). Catalysed by fumarate hydratase, class I: fumA (BURPS1710b_A1936); fumarate hydratase, class II: fumC (BURPS1710b_2940).
6) Fumarate <=> Succinate. Quinone + Succinate <=> Hydroquinone + Fumarate (R02164, EC 1.3.5.1). Catalysed by succinate dehydrogenase flavoprotein subunit: sdhA (BURPS1710b_A0791); succinate dehydrogenase iron-sulfur subunit: sdhB-1 (BURPS1710b_A0790), sdhB-2 (BURPS1710b_A1395); succinate dehydrogenase cytochrome b subunit: sdhC (BURPS1710b_A0793); succinate dehydrogenase membrane anchor subunit: sdhD (BURPS1710b_A0792).
7) Succinate => Succinyl-CoA. ATP + Succinate + CoA <=> ADP + Orthophosphate + Succinyl-CoA (R00405, EC 6.2.1.5). Catalysed by succinyl-CoA synthetase alpha subunit: sucD (BURPS1710b_0977); succinyl-CoA synthetase beta subunit: sucC (BURPS1710b_0975).
8) Succinyl-CoA => 2-Oxoglutarate. Reaction R01197. No gene is listed for this step.
9) 2-Oxoglutarate => Isocitrate. Isocitrate + NADP+ <=> 2-Oxoglutarate + CO2 + NADPH + H+ (R00267, EC 1.1.1.42). Catalysed by isocitrate dehydrogenase: icd (BURPS1710b_1108).
10) Isocitrate => cis-Aconitate. Isocitrate <=> cis-Aconitate + H2O (R01900, EC 4.2.1.3). Catalysed by aconitate hydratase: acnA (BURPS1710b_A0800).
11) cis-Aconitate => Citrate. Citrate <=> cis-Aconitate + H2O (R01325, EC 4.2.1.3). Catalysed by aconitate hydratase: acnA.
12) Citrate => (3S)-Citryl-CoA. Reaction R01322. No gene is listed for this step.
13) (3S)-Citryl-CoA => Oxaloacetate + Acetyl-CoA. Reaction R00354. No gene is listed for this step.

[Further reactions]
- Acetyl-CoA => Malonyl-CoA. ATP + Acetyl-CoA + HCO3- <=> ADP + Orthophosphate + Malonyl-CoA (R00742, EC 6.4.1.2). Catalysed by acetyl-CoA carboxylase, biotin carboxylase subunit: accC (BURPS1710b_3501), accC (BURPS1710b_A1721); acetyl-CoA carboxylase carboxyl transferase subunit alpha: accA (BURPS1710b_2679); acetyl-CoA carboxylase carboxyl transferase subunit beta: accD (BURPS1710b_A0766); acetyl-CoA carboxylase biotin carboxyl carrier protein: accB (BURPS1710b_3500), BURPS1710b_A1722.
- Acetoacetyl-CoA => Acetyl-CoA. 2 Acetyl-CoA <=> CoA + Acetoacetyl-CoA (R00238, EC 2.3.1.9). Catalysed by acetyl-CoA C-acetyltransferase: BURPS1710b_0286, fadA (BURPS1710b_0579), bktB (BURPS1710b_2325), phbA (BURPS1710b_2330).
- 10-Formyltetrahydrofolate => 5,10-Methenyltetrahydrofolate. 5,10-Methenyltetrahydrofolate + H2O <=> 10-Formyltetrahydrofolate + H+ (R01655, EC 3.5.4.9). Catalysed by methylenetetrahydrofolate dehydrogenase (NADP+) / methenyltetrahydrofolate cyclohydrolase: folD (BURPS1710b_2749).
- 5,10-Methenyltetrahydrofolate => 5,10-Methylenetetrahydrofolate. 5,10-Methylenetetrahydrofolate + NADP+ <=> 5,10-Methenyltetrahydrofolate + NADPH (R01220, EC 1.5.1.5). Catalysed by methylenetetrahydrofolate dehydrogenase (NADP+) / methenyltetrahydrofolate cyclohydrolase: folD.
- 5,10-Methylenetetrahydrofolate => 5-Methyltetrahydrofolate. 5-Methyltetrahydrofolate + NAD+ <=> 5,10-Methylenetetrahydrofolate + NADH + H+ (R07168, EC 1.5.1.54). Catalysed by methylenetetrahydrofolate reductase (NADH): metF (BURPS1710b_0055).
- Acetate => Acetyl-CoA. ATP + Acetate + CoA <=> AMP + Diphosphate + Acetyl-CoA (R00235, EC 6.2.1.1). Catalysed by acetyl-CoA synthetase: acsA (BURPS1710b_1709), acsA (BURPS1710b_A1939), acsA (BURPS1710b_A2179).

The pathway described above: Carbon fixation pathways in prokaryotes - Burkholderia pseudomallei 1710b
KEGG pathway bpm00720
Class: Metabolism > Energy metabolism

[Modules complete in this genome]
- Phosphate acetyltransferase-acetate kinase pathway, acetyl-CoA => acetate (M00579)
